Pathway: Lysine biosynthesis - Faecalitalea cylindroides
KEGG pathway euc00300
Organism: Faecalitalea cylindroides (Prokaryotes > Bacteria > other Bacillota > Faecalitalea)
Projected from a reference pathway through KEGG orthologs, so not all of it need apply to this organism.
Class: Metabolism > Amino acid metabolism

Reactions
* N-Succinyl-LL-2,6-diaminoheptanedioate => LL-2,6-Diaminoheptanedioate. N-Succinyl-LL-2,6-diaminoheptanedioate + H2O <=> Succinate + LL-2,6-Diaminoheptanedioate (R02734, EC 3.5.1.18). Catalysed by succinyl-diaminopimelate desuccinylase: EC1_01090, EC1_13150.
* UDP-N-acetylmuramoyl-L-alanyl-gamma-D-glutamyl-meso-2,6-diaminopimelate => UDP-N-acetylmuramoyl-L-alanyl-D-glutamyl-6-carboxy-L-lysyl-D-alanyl-D-alanine. ATP + UDP-N-acetylmuramoyl-L-alanyl-gamma-D-glutamyl-meso-2,6-diaminopimelate + D-Alanyl-D-alanine <=> ADP + Orthophosphate + UDP-N-acetylmuramoyl-L-alanyl-D-glutamyl-6-carboxy-L-lysyl-D-alanyl-D-alanine (R04617, EC 6.3.2.10). Catalysed by UDP-N-acetylmuramoyl-tripeptide--D-alanyl-D-alanine ligase: EC1_04090.
